Organism: Cerasicoccus arenae. Proteins placed by automatic annotation (unreviewed entries).

Sub-pathway: lipid IV(A) from (3R)-3-hydroxytetradecanoyl-[acyl-carrier-protein] and UDP-N-acetyl-alpha-D-glucosamine
Step 2 of 6: UDP-3-O-acyl-N-acetylglucosamine deacetylase (EC 3.5.1.108); 3-hydroxyacyl-[acyl-carrier-protein] dehydratase (EC 4.2.1.59). Genes: lpxC/fabZ (GCM10007047_03130, A0A8J3GCS3)
  a UDP-3-O-[(3R)-3-hydroxyacyl]-N-acetyl-alpha-D-glucosamine + H2O = a UDP-3-O-[(3R)-3-hydroxyacyl]-alpha-D-glucosamine + acetate [RHEA:67816]
  a (3R)-hydroxyacyl-[ACP] = a (2E)-enoyl-[ACP] + H2O [RHEA:13097]
Step 6 of 6: tetraacyldisaccharide 4'-kinase (EC 2.7.1.130). Genes: lpxK (GCM10007047_04720, A0A8J3DDA9)
  a lipid A disaccharide + ATP = a lipid IVA + ADP + H(+) [RHEA:67840]

Pathway: lipid IV(A) biosynthesis (glycolipid biosynthesis) in Cerasicoccus arenae.
